Hexose metabolism in Shewanella psychrophila

Class: Carbohydrate metabolism. Proteins placed by automatic annotation (unreviewed entries).

Member: aldose 1-epimerase (EC 5.1.3.3). Genes: Sps_02924 (A0A1S6HRF2)
  alpha-D-glucose = beta-D-glucose [RHEA:10264]
